Protein lipoylation via endogenous pathway in Candidatus Uzinura diaspidicola str. ASNER

Class: Protein modification. Proteins placed by automatic annotation (unreviewed entries).

Sub-pathway: protein N(6)-(lipoyl)lysine from octanoyl-[acyl-carrier-protein]
Step 1 of 2: lipoyl(octanoyl) transferase (EC 2.3.1.181). Genes: lipB (ASNER_193, L7VN19)
  octanoyl-[ACP] + L-lysyl-[protein] = N(6)-octanoyl-L-lysyl-[protein] + holo-[ACP] + H(+) [RHEA:17665]
Step 2 of 2: lipoyl synthase (EC 2.8.1.8). Genes: lipA (ASNER_189, L7VJU8)
  [[Fe-S] cluster scaffold protein carrying a second [4Fe-4S](2+) cluster] + N(6)-octanoyl-L-lysyl-[protein] + 2 oxidized [2Fe-2S]-[ferredoxin] + 2 S-adenosyl-L-methionine + 4 H(+) = [[Fe-S] cluster scaffold protein] + N(6)-[(R)-dihydrolipoyl]-L-lysyl-[protein] + 4 Fe(3+) + 2 hydrogen sulfide + 2 5'-deoxyadenosine + 2 L-methionine + 2 reduced [2Fe-2S]-[ferredoxin] [RHEA:16585]
